Pathway: Carbon fixation in photosynthetic organisms - Sporosarcina oncorhynchi
KEGG pathway sow00710
Organism: Sporosarcina oncorhynchi (Prokaryotes > Bacteria > Bacilli > Sporosarcina)
Projected from a reference pathway through KEGG orthologs, so not all of it need apply to this organism.
Class: Metabolism > Energy metabolism

Reductive pentose phosphate cycle (Calvin cycle) (module M00165, partly present)
1. CO2 + D-Ribulose 1,5-bisphosphate => 3-Phospho-D-glycerate. Reaction R00024. No gene is listed for this step.
2. 3-Phospho-D-glycerate => 3-Phospho-D-glyceroyl phosphate. ATP + 3-Phospho-D-glycerate <=> ADP + 3-Phospho-D-glyceroyl phosphate (R01512, EC 2.7.2.3). Catalysed by phosphoglycerate kinase: QWT69_11530.
3. 3-Phospho-D-glyceroyl phosphate => D-Glyceraldehyde 3-phosphate. D-Glyceraldehyde 3-phosphate + Orthophosphate + NAD+ <=> 3-Phospho-D-glyceroyl phosphate + NADH + H+ (R01061, EC 1.2.1.12, 1.2.1.59). Catalysed by glyceraldehyde 3-phosphate dehydrogenase (phosphorylating): gap (QWT69_11535); glyceraldehyde-3-phosphate dehydrogenase (NAD(P)+) (phosphorylating): QWT69_05750. Alternatively: D-Glyceraldehyde 3-phosphate + Orthophosphate + NADP+ <=> 3-Phospho-D-glyceroyl phosphate + NADPH + H+ (R01063, EC 1.2.1.59). Catalysed by glyceraldehyde-3-phosphate dehydrogenase (NAD(P)+) (phosphorylating): QWT69_05750.
4. D-Glyceraldehyde 3-phosphate <=> Glycerone phosphate (R01015, EC 5.3.1.1). Catalysed by triosephosphate isomerase (TIM): tpiA (QWT69_11525).
5. D-Glyceraldehyde 3-phosphate + Glycerone phosphate => D-Fructose 1,6-bisphosphate. D-Fructose 1,6-bisphosphate <=> Glycerone phosphate + D-Glyceraldehyde 3-phosphate (R01068, EC 4.1.2.13). Catalysed by fructose-bisphosphate aldolase, class II: QWT69_02330.
6. D-Fructose 1,6-bisphosphate => D-Fructose 6-phosphate. D-Fructose 1,6-bisphosphate + H2O <=> D-Fructose 6-phosphate + Orthophosphate (R00762, EC 3.1.3.11). Catalysed by fructose-1,6-bisphosphatase II: glpX (QWT69_02345).
7. D-Fructose 6-phosphate + D-Glyceraldehyde 3-phosphate => D-Erythrose 4-phosphate + D-Xylulose 5-phosphate. Reaction R01067. No gene is listed for this step.
8. D-Erythrose 4-phosphate + Glycerone phosphate => Sedoheptulose 1,7-bisphosphate. Sedoheptulose 1,7-bisphosphate <=> Glycerone phosphate + D-Erythrose 4-phosphate (R01829, EC 4.1.2.13). Catalysed by fructose-bisphosphate aldolase, class II: QWT69_02330.
9. From the product of step 7: D-Erythrose 4-phosphate + D-Fructose 6-phosphate => Sedoheptulose 7-phosphate + D-Glyceraldehyde 3-phosphate. Sedoheptulose 7-phosphate + D-Glyceraldehyde 3-phosphate <=> D-Erythrose 4-phosphate + D-Fructose 6-phosphate (R08575, EC 2.2.1.2). Catalysed by transaldolase: fsa (QWT69_02335).
10. From the product of step 8: Sedoheptulose 1,7-bisphosphate => Sedoheptulose 7-phosphate. Reaction R01845. No gene is listed for this step.
11. Sedoheptulose 7-phosphate + D-Glyceraldehyde 3-phosphate => D-Ribose 5-phosphate + D-Xylulose 5-phosphate. Reaction R01641. No gene is listed for this step.
12. D-Ribose 5-phosphate <=> D-Ribulose 5-phosphate (R01056, EC 5.3.1.6). Catalysed by ribose 5-phosphate isomerase B: rpiB (QWT69_02410).
13. From the product of step 11: D-Xylulose 5-phosphate => D-Ribulose 5-phosphate. D-Ribulose 5-phosphate <=> D-Xylulose 5-phosphate (R01529, EC 5.1.3.1). Catalysed by ribulose-phosphate 3-epimerase: rpe (QWT69_09355).
14. D-Ribulose 5-phosphate => D-Ribulose 1,5-bisphosphate. Reaction R01523. No gene is listed for this step.

Further reactions
* Oxaloacetate => (S)-Malate. (S)-Malate + NAD+ <=> Oxaloacetate + NADH + H+ (R00342, EC 1.1.1.37). Catalysed by malate dehydrogenase: mdh (QWT69_05705).
* Oxaloacetate => Phosphoenolpyruvate. ATP + Oxaloacetate <=> ADP + Phosphoenolpyruvate + CO2 (R00341, EC 4.1.1.49). Catalysed by phosphoenolpyruvate carboxykinase (ATP): pckA (QWT69_10520).
